Protoporphyrin-IX biosynthesis in Sandaracinomonas limnophila

Class: Porphyrin-containing compound metabolism. Proteins placed by automatic annotation (unreviewed entries).

Sub-pathway: 5-aminolevulinate from L-glutamyl-tRNA(Glu)
Step 1 of 2: glutamyl-tRNA reductase (EC 1.2.1.70). Genes: hemA (EOJ36_08110, A0A437PRT6)
  (S)-4-amino-5-oxopentanoate + tRNA(Glu) + NADP(+) = L-glutamyl-tRNA(Glu) + NADPH + H(+) [RHEA:12344]
Step 2 of 2: glutamate-1-semialdehyde 2,1-aminomutase (EC 5.4.3.8). Genes: hemL (EOJ36_01845, A0A437PWY3)
  (S)-4-amino-5-oxopentanoate = 5-aminolevulinate [RHEA:14265]

Sub-pathway: coproporphyrinogen-III from 5-aminolevulinate
Step 1 of 4: porphobilinogen synthase (EC 4.2.1.24). Genes: hemB (EOJ36_11625, A0A437PMR4)
  2 5-aminolevulinate = porphobilinogen + 2 H2O + H(+) [RHEA:24064]
Step 4 of 4: uroporphyrinogen decarboxylase (EC 4.1.1.37). Genes: hemE (EOJ36_07780, A0A437PRK7)
  uroporphyrinogen III + 4 H(+) = coproporphyrinogen III + 4 CO2 [RHEA:19865]

Sub-pathway: protoporphyrinogen-IX from coproporphyrinogen-III (AdoMet route)
Step 1 of 1: coproporphyrinogen dehydrogenase (EC 1.3.98.3). Genes: hemN (EOJ36_00745, A0A437PWE3)
  coproporphyrinogen III + 2 S-adenosyl-L-methionine = protoporphyrinogen IX + 2 5'-deoxyadenosine + 2 L-methionine + 2 CO2 [RHEA:15425]

Sub-pathway: protoporphyrin-IX from protoporphyrinogen-IX
Step 1 of 1. Genes: EOJ36_03575 (A0A437PTD7)
  protoporphyrinogen IX + 3 A = protoporphyrin IX + 3 AH2 [RHEA:62000]
